Organism: Gossypium hirsutum
Source: MapMan bin assignment (PLAZA 5.0)

Genes assigned to this bin (9):
Gohir.A05G336700, Gohir.A07G230200, Gohir.A09G037265, Gohir.A10G071300, Gohir.A12G141100, Gohir.D04G075200, Gohir.D09G038300, Gohir.D10G079800, Gohir.D12G146000

MapMan bin: Multi-process regulation > circadian clock system > morning element regulation > activation factor (TCP20)
Identifier: 27.1.5.2
Parent bin: Multi-process regulation > circadian clock system > morning element regulation
